MapMan bin: RNA biosynthesis > DNA-dependent RNA polymerase (Pol) complexes > Pol III catalytic components > subunit 1
Species: Triticum turgidum
Database: MapMan bin assignment (PLAZA 5.0)
Identifier: 15.1.3.1
Parent bin: RNA biosynthesis > DNA-dependent RNA polymerase (Pol) complexes > Pol III catalytic components

Genes assigned to this bin (4):
TRITD1Av1G050140 TRITD3Bv1G247960 TRITD1Bv1G059160 TRITD3Av1G254790
